MapMan bin: Protein biosynthesis > ribosome biogenesis > small ribosomal subunit (SSU) > SSU proteome > component eS19
Species: Spirodela polyrhiza
Database: MapMan bin assignment (MapMan store resource 545)
Identifier: 17.1.3.1.24
Parent bin: Protein biosynthesis > ribosome biogenesis > small ribosomal subunit (SSU) > SSU proteome

Genes assigned to this bin (2):
- spipo24g0010300
- spipo2g0087900
